Pathway: Exopolysaccharide biosynthesis - Flammeovirga sp. MY04
KEGG pathway flm00543
Organism: Flammeovirga sp. MY04 (Prokaryotes > Bacteria > Bacteroidota > Flammeovirga)
Derived from the reference map by orthology, which does not show that the pathway is active here.
Class: Metabolism > Glycan biosynthesis and metabolism

[Genes]
wcaF (MY04_0484): colanic acid biosynthesis acetyltransferase WcaF [K03818; EC 2.3.1.-]
MY04_0239: undecaprenyl/decaprenyl-phosphate alpha-N-acetylglucosaminyl 1-phosphate transferase [K02851; EC 2.7.8.33, 2.7.8.35]
MY04_0480: undecaprenyl/decaprenyl-phosphate alpha-N-acetylglucosaminyl 1-phosphate transferase [K02851; EC 2.7.8.33, 2.7.8.35]
MY04_0471: MBOAT family protein [K19294]
MY04_1350: MBOAT family protein [K19294]
MY04_4743: glycosyltransferase [K11936; EC 2.4.1.-]
MY04_1969: serine acetyltransferase [K00640; EC 2.3.1.30]
MY04_0495: polysaccharide pyruvyl transferase family protein [K13665]
